# SCLT1
Organism: Homo sapiens

Predicted complexes listed under this subunit:
1. KIZ, SCLT1 [hu.MAP2, hu.MAP3]